A KEGG organism pathway
Organism: Pseudomonas siliginis (Prokaryotes > Bacteria > other Gammaproteobacteria > Pseudomonas)
Genes are placed on KEGG's reference pathway by orthology. The organism may not use every step.
Only part of this genome's gene assignments is listed here.

## Reaction sequence 1 (genes listed for only part of it)
Step 1: GTP => 2,5-Diamino-6-(5-phospho-D-ribosylamino)pyrimidin-4(3H)-one. GTP + 4 H2O <=> Formate + 2,5-Diamino-6-(5-phospho-D-ribosylamino)pyrimidin-4(3H)-one + 2 Orthophosphate (R00425, EC 3.5.4.25). Catalysed by GTP cyclohydrolase II: ribA (NF676_23940); 3,4-dihydroxy 2-butanone 4-phosphate synthase / GTP cyclohydrolase II: ribBA (NF676_15510), ribBA (NF676_23970).
Step 2: 2,5-Diamino-6-(5-phospho-D-ribosylamino)pyrimidin-4(3H)-one => 5-Amino-6-(5'-phosphoribosylamino)uracil. 2,5-Diamino-6-(5-phospho-D-ribosylamino)pyrimidin-4(3H)-one + H2O <=> 5-Amino-6-(5'-phosphoribosylamino)uracil + Ammonia (R03459, EC 3.5.4.26). Catalysed by diaminohydroxyphosphoribosylaminopyrimidine deaminase / 5-amino-6-(5-phosphoribosylamino)uracil reductase: ribD (NF676_23980).
Step 3: 5-Amino-6-(5'-phosphoribosylamino)uracil => 5-Amino-6-(5'-phospho-D-ribitylamino)uracil. 5-Amino-6-(5'-phospho-D-ribitylamino)uracil + NADP+ <=> 5-Amino-6-(5'-phosphoribosylamino)uracil + NADPH + H+ (R03458, EC 1.1.1.193). Catalysed by diaminohydroxyphosphoribosylaminopyrimidine deaminase / 5-amino-6-(5-phosphoribosylamino)uracil reductase: ribD.
Step 4: 5-Amino-6-(5'-phospho-D-ribitylamino)uracil => 5-Amino-6-(1-D-ribitylamino)uracil. Reaction R07280.
Step 5: New starting compound: D-Ribulose 5-phosphate => L-3,4-Dihydroxybutan-2-one 4-phosphate. D-Ribulose 5-phosphate <=> L-3,4-Dihydroxybutan-2-one 4-phosphate + Formate (R07281, EC 4.1.99.12). Catalysed by 3,4-dihydroxy 2-butanone 4-phosphate synthase / GTP cyclohydrolase II: ribBA.
Step 6: 5-Amino-6-(1-D-ribitylamino)uracil + L-3,4-Dihydroxybutan-2-one 4-phosphate => 6,7-Dimethyl-8-(D-ribityl)lumazine. Reaction R04457.
Step 7: 6,7-Dimethyl-8-(D-ribityl)lumazine => Riboflavin. Reaction R00066.
Step 8: Riboflavin => FMN. ATP + Riboflavin <=> ADP + FMN (R00549, EC 2.7.1.26). Catalysed by riboflavin kinase / FMN adenylyltransferase: ribF (NF676_23205).
Step 9: FMN => FAD. ATP + FMN <=> Diphosphate + FAD (R00161, EC 2.7.7.2). Catalysed by riboflavin kinase / FMN adenylyltransferase: ribF.

## Further reactions
Reduced FMN => Dimethylbenzimidazole. Reduced FMN + Oxygen <=> Dimethylbenzimidazole + D-Erythrose 4-phosphate + H2O (R09083, EC 1.13.11.79). Catalysed by 5,6-dimethylbenzimidazole synthase: bluB (NF676_08580).
Dimethylallyl phosphate + Reduced FMN => Prenylated FMNH2. Dimethylallyl phosphate + Reduced FMN <=> Prenylated FMNH2 + Orthophosphate (R11225, EC 2.5.1.129). Catalysed by flavin prenyltransferase: ubiX (NF676_23815).
FMN => Reduced FMN. Reduced FMN + NADP+ <=> FMN + NADPH + H+ (R05706, EC 1.5.1.38). Catalysed by FMN reductase: ssuE (NF676_25940).

Name of this pathway: Riboflavin metabolism - Pseudomonas siliginis
KEGG pathway psii00740
Class: Metabolism > Metabolism of cofactors and vitamins

## Modules complete in this genome
Riboflavin biosynthesis, plants and bacteria, GTP => riboflavin/FMN/FAD (M00125)
